Menaquinone biosynthesis in marine gamma proteobacterium HTCC2143

Class: Quinol/quinone metabolism. Proteins placed by automatic annotation (unreviewed entries).

Sub-pathway: menaquinol from 1,4-dihydroxy-2-naphthoate
Step 2 of 2: demethylmenaquinone methyltransferase (EC 2.1.1.163); 2-methoxy-6-polyprenyl-1,4-benzoquinol methylase (EC 2.1.1.201). Genes: ubiE (GP2143_15046, A0Y8X9)
  a 2-demethylmenaquinol + S-adenosyl-L-methionine = a menaquinol + S-adenosyl-L-homocysteine + H(+) [RHEA:42640]
  a 2-methoxy-6-(all-trans-polyprenyl)benzene-1,4-diol + S-adenosyl-L-methionine = a 5-methoxy-2-methyl-3-(all-trans-polyprenyl)benzene-1,4-diol + S-adenosyl-L-homocysteine + H(+) [RHEA:28286]
